D-ribose degradation in Acidithiobacillus marinus

Class: Carbohydrate metabolism. Proteins placed by automatic annotation (unreviewed entries).

Sub-pathway: D-ribose 5-phosphate from beta-D-ribopyranose
Step 2 of 2: ribokinase (EC 2.7.1.15). Genes: rbsK (B1757_14090, A0A2I1DIA8)
  D-ribose + ATP = D-ribose 5-phosphate + ADP + H(+) [RHEA:13697]
